# LOC101514458 targets

Organism: Cicer arietinum
Source: PlantRegMap
Method: promoter scan with the factor's binding motif, no further support

Genes with the motif in their promoter (261):
LOC101493115, LOC101514257, LOC101504261, LOC101502926, LOC101493592, LOC101500742, LOC101494530, LOC101496282, LOC101498961, LOC101513188, LOC101498316, LOC101513174, LOC101507632, LOC101505697, LOC101514909, LOC101492433, LOC105852114, LOC101510033, LOC101512810, LOC101506601, LOC101491250, LOC101491467, LOC101508736, LOC101503872, LOC101511182,
LOC101488985, LOC101513528, LOC101501632, LOC101513990, LOC101505883, LOC101504074, LOC101508138, LOC101493033, LOC101493515, LOC101509780, LOC101509148, LOC101500782, LOC101505054, LOC101495427, LOC101494398, LOC101488837, LOC105852577, LOC101503309, LOC101495881, LOC101498290, LOC101490054, LOC101497127, LOC101510578, LOC101502977, LOC101491994,
LOC105851784, LOC101508938, LOC101488312, LOC101489429, LOC101506791, LOC101494281, LOC101509211, LOC101495130, LOC101515167, LOC101502544, LOC101493293, LOC105851370, LOC101511728, LOC101497006, LOC105851842, LOC101490174, LOC101494442, LOC101504667, LOC101509558, LOC101492041, LOC101507428, LOC101489615, LOC101507633, LOC101506056, LOC101493473,
LOC105851281, LOC101509244, LOC101499736, LOC101496468, LOC101507545, LOC101508045, LOC101498224, UGT78K3, LOC101508355, LOC101493227, LOC101508301, LOC101496163, LOC101494449, LOC101511984, TRNAL-CAG, LOC101496018, LOC101510529, LOC101509952, LOC101499143, LOC101500643, LOC101503636, LOC101515596, LOC101492810, LOC101494624, TRNAS-UGA,
LOC101496464, LOC101501016, LOC101505329, LOC101488634, LOC101511215, LOC101500087, LOC101497535, LOC101506924, LOC105852261, LOC101505887, LOC101499650, LOC101499497, LOC101513392, LOC101515292, LOC101511717, LOC101503961, LOC101512961, LOC101505112, LOC101491835, LOC105851894, LOC101495405, LOC101507257, LOC105851635, LOC101498108, LOC101503841,
LOC101515033, LOC101493688, LOC101513948, LOC101501874, LOC101501497, LOC101494682, LOC101509303, LOC101509105, LOC101496876, LOC101490960, LOC101497410, LOC101495403, LOC101490116, LOC101499976, LOC101502974, LOC101508833, LOC101515129, LOC101512957, LOC101497603, UGT79B26, LOC101494810, LOC101499775, LOC101509149, LOC101490654, LOC101495971,
LOC101509900, LOC101514699, LOC101503294, LOC101499352, LOC101490524, LOC101494199, LOC105852937, TRNAS-AGA, LOC101502391, LOC101495182, LOC101512504, LOC101511170, LOC101510013, LOC101505684, LOC101492789, LOC101512278, LOC101509734, LOC101514952, LOC101494371, LOC101506826, LOC101491911, LOC101502984, LOC101496455, LOC101490771, LOC101495172,
LOC101495841, LOC101491763, LOC101488983, LOC101501549, LOC101504169, LOC101512639, LOC101494516, LOC101497502, LOC101508106, LOC101509224, LOC101496966, LOC101496602, LOC101496414, LOC101509817, LOC101513752, LOC101505404, LOC101500584, LOC101495174, TRNAS-GCU, LOC101504410, LOC101500675, LOC105851633, LOC101497387, LOC101499372, LOC101508073,
LOC101499821, LOC101509555, LOC101507383, LOC101509377, LOC101502009, LOC101506654, LOC101512269, LOC101507477, LOC101510184, LOC105851167, LOC101510229, LOC101514190, LOC101499684, LOC101494965, LOC101488894, LOC101491487, TRNAW-CCA, LOC101504189, LOC101506749, LOC101498752, LOC101498407, LOC101508556, LOC101499717, LOC101501131, LOC101490571,
LOC101501507, LOC101506918, LOC105851814, LOC105852558, LOC101515404, LOC101507763, LOC101503530, LOC101492667, LOC101510759, LOC101504414, LOC101510693, LOC101492992, LOC101495678, LOC101514974, LOC101492351, LOC101505257, LOC101515500, LOC101504186, LOC101493297, LOC101513435, LOC101495460, LOC101490346, TRNAD-GUC, LOC101499521, LOC101488394,
LOC101493664, LOC101507830, LOC101513013, LOC101513491, LOC101504528, LOC101497892, LOC105852239, LOC101508493, LOC101497420, LOC101507936, LOC101501168

Product: protein REVEILLE 8-like
